Lipid metabolism > glycerolipid biosynthesis > phosphatidate > lyso-glycerophospholipid acyltransferase
Cardamine hirsuta, MapMan bin assignment (PLAZA 5.0)

Identifier: 5.2.1.5
Parent bin: Lipid metabolism > glycerolipid biosynthesis > phosphatidate

Genes assigned to this bin (1):
- CARHR072220
